MapMan bin: RNA biosynthesis > RNA polymerase II-dependent transcription > RNA polymerase-II phosphorylation/dephosphorylation > group-II phosphatase
Species: Chenopodium quinoa
Database: MapMan bin assignment (PLAZA 5.0)
Identifier: 15.3.2.3
Parent bin: RNA biosynthesis > RNA polymerase II-dependent transcription > RNA polymerase-II phosphorylation/dephosphorylation

Genes assigned to this bin (6):
- LOC110693761 (RNA polymerase II C-terminal domain phosphatase-like 4)
- AUR62005899
- LOC110696254 (RNA polymerase II C-terminal domain phosphatase-like 4)
- LOC110689481 (RNA polymerase II C-terminal domain phosphatase-like 4)
- AUR62016253
- LOC110706842 (RNA polymerase II C-terminal domain phosphatase-like 4)
